Quorum sensing - Candidatus Planktophila versatilis
KEGG pathway pvs02024
Organism: Candidatus Planktophila versatilis (Prokaryotes > Bacteria > Actinomycetota > Planktophila)
Projected from a reference pathway through KEGG orthologs, so not all of it need apply to this organism.
Class: Cellular Processes > Cellular community - prokaryotes

## Genes
A1sIA79_02735: anthranilate synthase component I [K01657; EC 4.1.3.27]
A1sIA79_02445: 3-deoxy-7-phosphoheptulonate synthase [K01626; EC 2.5.1.54]
A1sIA79_02800: branched-chain amino acid transport system substrate-binding protein [K01999]
A1sIA79_05390: ABC-type branched-chain amino acid transport systems, periplasmic component [K01999]
A1sIA79_02805: branched-chain amino acid transport system permease protein [K01997]
A1sIA79_05400: branched-chain amino acid transport system permease protein [K01997]
A1sIA79_02810: branched-chain amino acid transport system permease protein [K01998]
A1sIA79_05395: branched-chain amino acid transport system permease protein [K01998]
A1sIA79_05410: branched-chain amino acid transport system ATP-binding protein [K01995]
A1sIA79_02815: branched-chain amino acid transport system ATP-binding protein [K01995]
A1sIA79_02820: branched-chain amino acid transport system ATP-binding protein [K01996]
A1sIA79_05405: branched-chain amino acid transport system ATP-binding protein [K01996]
A1sIA79_02030: hypothetical protein [K20276]
A1sIA79_03905: long-chain acyl-CoA synthetase [K01897; EC 6.2.1.3]
A1sIA79_06260: CRP/FNR family transcriptional regulator, anaerobic regulatory protein [K10914]
A1sIA79_02205: diaminohydroxyphosphoribosylaminopyrimidine deaminase / 5-amino-6-(5-phosphoribosylamino)uracil reductase [K11752; EC 3.5.4.26, 1.1.1.193]
A1sIA79_06365: bacterial/archaeal transporter family-2 protein [K09936]
A1sIA79_06840: YidC/Oxa1 family membrane protein insertase [K03217]
A1sIA79_05670: preprotein translocase subunit SecE [K03073]
A1sIA79_02890: preprotein translocase subunit SecG [K03075]
A1sIA79_05495: preprotein translocase subunit SecY [K03076]
A1sIA79_04840: preprotein translocase subunit SecA [K03070; EC 7.4.2.8]
A1sIA79_04080: fused signal recognition particle receptor [K03110]
A1sIA79_04060: signal recognition particle subunit SRP54 [K03106; EC 3.6.5.4]
